IMPORTMODELS (hanpo-GEM): Vitamin B6 metabolism
Organism: Rhodotorula toruloides
8 reactions and 4 genes.

1. 4-hydroxy-L-threonine synthase (r_0069), EC 4.2.3.1
   4-(phosphonooxy)-L-threonine + H2O => 4-hydroxy-L-threonine + phosphate  (cytoplasm)
   Genes: RHTO_03928
   Note: Included by getModelFromHomology

2. phosphoserine transaminase (r_0918), EC 2.6.1.52
   3-phospho-hydroxypyruvate + L-glutamate => 2-oxoglutarate + 3-phospho-serine  (cytoplasm)
   Genes: RHTO_03027
   Note: Included by getModelFromHomology

3. pyridoxamine 5'-phosphate oxidase (r_0954), EC 1.4.3.5
   H2O + oxygen + pyridoxamine 5'-phosphate => ammonium + hydrogen peroxide + pyridoxal 5'-phosphate  (cytoplasm)
   Genes: RHTO_03660
   Note: Included by getModelFromHomology

4. pyridoxine 5'-phosphate oxidase (r_0955), EC 1.4.3.5
   oxygen + pyridoxine 5'-phosphate <=> hydrogen peroxide + pyridoxal 5'-phosphate  (cytoplasm)
   Genes: RHTO_03660
   Note: Included by getModelFromHomology

5. pyridoxine oxidase (r_0956), EC 1.4.3.5
   oxygen + pyridoxine => hydrogen peroxide + pyridoxal  (cytoplasm)
   Genes: RHTO_03660
   Note: Included by getModelFromHomology

6. pyridoxal oxidase (r_0953), EC 1.4.3.5
   ammonium + 2 H2O + 0.5 oxygen + pyridoxal => 2 hydrogen peroxide + pyridoxamine  (cytoplasm)
   Genes: RHTO_03660
   Note: Included by getModelFromHomology

7. threonine synthase (r_1041), EC 4.2.3.1
   H2O + O-phospho-L-homoserine => L-threonine + phosphate  (cytoplasm)
   Genes: RHTO_03928
   Note: Included by getModelFromHomology

8. pyridoxine kinase (r_2029), EC 2.7.1.35
   ATP + pyridoxine => ADP + H+ + pyridoxine 5'-phosphate  (cytoplasm)
   Genes: RHTO_07984
   Note: Included by getModelFromHomology

Genes: RHTO_03928, RHTO_03027, RHTO_03660, RHTO_07984